GMP biosynthesis in Bradyrhizobium nitroreducens

Class: Purine metabolism. Proteins placed by automatic annotation (unreviewed entries).

Sub-pathway: GMP from XMP (L-Gln route)
Step 1 of 1: GMP synthase (glutamine-hydrolyzing) (EC 6.3.5.2). Genes: guaA (TSA1_35780, A0A2M6ULX5)
  XMP + L-glutamine + ATP + H2O = GMP + L-glutamate + AMP + diphosphate + 2 H(+) [RHEA:11680]
